A KEGG organism pathway
Organism: Paenibacillus polymyxa CR1 (Prokaryotes > Bacteria > Bacilli > Paenibacillus)
Projected from a reference pathway through KEGG orthologs, so not all of it need apply to this organism.

Reaction sequence 1
1. Pyruvate + Thiamin diphosphate => 2-(alpha-Hydroxyethyl)thiamine diphosphate. Pyruvate + Thiamin diphosphate <=> 2-(alpha-Hydroxyethyl)thiamine diphosphate + CO2 (R00014, EC 1.2.4.1). Catalysed by pyruvate dehydrogenase E1 component subunit alpha: X809_29950; pyruvate dehydrogenase E1 component subunit beta: X809_29945.
2. 2-(alpha-Hydroxyethyl)thiamine diphosphate + Enzyme N6-(lipoyl)lysine <=> [Dihydrolipoyllysine-residue acetyltransferase] S-acetyldihydrolipoyllysine + Thiamin diphosphate (R03270, EC 1.2.4.1). Catalysed by pyruvate dehydrogenase E1 component subunit alpha: X809_29950; pyruvate dehydrogenase E1 component subunit beta: X809_29945.
3. [Dihydrolipoyllysine-residue acetyltransferase] S-acetyldihydrolipoyllysine => Acetyl-CoA + Enzyme N6-(dihydrolipoyl)lysine. Acetyl-CoA + Enzyme N6-(dihydrolipoyl)lysine <=> CoA + [Dihydrolipoyllysine-residue acetyltransferase] S-acetyldihydrolipoyllysine (R02569, EC 2.3.1.12). Catalysed by pyruvate dehydrogenase E2 component (dihydrolipoyllysine-residue acetyltransferase): X809_14645.
Alternative to steps 1-3: Pyruvate => Acetyl-CoA. Pyruvate + CoA + NAD+ <=> Acetyl-CoA + CO2 + NADH + H+ (R00209, EC 1.2.1.104). Catalysed by pyruvate dehydrogenase E1 component subunit alpha: X809_29950; pyruvate dehydrogenase E1 component subunit beta: X809_29945; dihydrolipoyl dehydrogenase: X809_08755, X809_29940, X809_31385; pyruvate dehydrogenase E2 component (dihydrolipoyllysine-residue acetyltransferase): X809_14645. Alternatively: 2 Reduced ferredoxin + Acetyl-CoA + CO2 + 2 H+ <=> 2 Oxidized ferredoxin + Pyruvate + CoA (R01196, EC 1.2.7.1). Catalysed by pyruvate ferredoxin oxidoreductase alpha subunit: X809_31260; pyruvate ferredoxin oxidoreductase gamma subunit: X809_31265.
4. Enzyme N6-(dihydrolipoyl)lysine <=> Enzyme N6-(lipoyl)lysine. Enzyme N6-(dihydrolipoyl)lysine + NAD+ <=> Enzyme N6-(lipoyl)lysine + NADH + H+ (R07618, EC 1.8.1.4). Catalysed by dihydrolipoyl dehydrogenase: X809_08755, X809_29940, X809_31385.

Reaction sequence 2
1. Octanoyl-[acp] => [Lipoyl-carrier protein E2]-N6-octanoyl-L-lysine. Octanoyl-[acp] + Lipoyl-carrier protein E2 <=> [Lipoyl-carrier protein E2]-N6-octanoyl-L-lysine + Acyl-carrier protein (R12427, EC 2.3.1.181). Catalysed by lipoyl(octanoyl) transferase: X809_31365.
2. [Lipoyl-carrier protein E2]-N6-octanoyl-L-lysine => Enzyme N6-(dihydrolipoyl)lysine. [Lipoyl-carrier protein E2]-N6-octanoyl-L-lysine + [Fe-S] cluster scaffold protein carrying a [4Fe-4S]2+ cluster + 2 S-Adenosyl-L-methionine + 2 Reduced [2Fe-2S] ferredoxin + 8 H+ <=> Enzyme N6-(dihydrolipoyl)lysine + [Fe-S] cluster scaffold protein + 2 Hydrogen sulfide + 4 Fe2+ + 2 L-Methionine + 2 5'-Deoxyadenosine + 2 Oxidized [2Fe-2S] ferredoxin (R12423, EC 2.8.1.8). Catalysed by lipoyl synthase: X809_36810.
3. From the substrate of step 1: Octanoyl-[acp] => [Glycine cleavage system H]-N6-octanoyl-L-lysine. Octanoyl-[acp] + Glycine cleavage system H <=> [Glycine cleavage system H]-N6-octanoyl-L-lysine + Acyl-carrier protein (R12428, EC 2.3.1.181). Catalysed by lipoyl(octanoyl) transferase: X809_31365.
4. [Glycine cleavage system H]-N6-octanoyl-L-lysine => Dihydrolipoylprotein. [Glycine cleavage system H]-N6-octanoyl-L-lysine + [Fe-S] cluster scaffold protein carrying a [4Fe-4S]2+ cluster + 2 S-Adenosyl-L-methionine + 2 Reduced [2Fe-2S] ferredoxin + 8 H+ <=> Dihydrolipoylprotein + [Fe-S] cluster scaffold protein + 2 Hydrogen sulfide + 4 Fe2+ + 2 L-Methionine + 2 5'-Deoxyadenosine + 2 Oxidized [2Fe-2S] ferredoxin (R12424, EC 2.8.1.8). Catalysed by lipoyl synthase: X809_36810.

Reaction sequence 3
1. Glycine + Lipoylprotein <=> [Protein]-S8-aminomethyldihydrolipoyllysine + CO2 (R03425, EC 1.4.4.2). Catalysed by glycine cleavage system P protein (glycine dehydrogenase) subunit 1: X809_34955; glycine cleavage system P protein (glycine dehydrogenase) subunit 2: X809_34960.
2. [Protein]-S8-aminomethyldihydrolipoyllysine + Tetrahydrofolate <=> Dihydrolipoylprotein + 5,10-Methylenetetrahydrofolate + Ammonia (R04125, EC 2.1.2.10). Catalysed by glycine cleavage system T protein (aminomethyltransferase): X809_34950.
3. Dihydrolipoylprotein <=> Lipoylprotein. Dihydrolipoylprotein + NAD+ <=> Lipoylprotein + NADH + H+ (R03815, EC 1.8.1.4). Catalysed by dihydrolipoyl dehydrogenase: X809_08755, X809_29940, X809_31385.
4. From the substrate of step 2: Glycine + Tetrahydrofolate => Ammonia + 5,10-Methylenetetrahydrofolate. Glycine + Tetrahydrofolate + NAD+ <=> 5,10-Methylenetetrahydrofolate + Ammonia + CO2 + NADH + H+ (R01221, EC 1.4.1.27). Catalysed by glycine cleavage system P protein (glycine dehydrogenase) subunit 1: X809_34955; glycine cleavage system P protein (glycine dehydrogenase) subunit 2: X809_34960; dihydrolipoyl dehydrogenase: X809_08755, X809_29940, X809_31385; glycine cleavage system T protein (aminomethyltransferase): X809_34950; glycine cleavage system H protein: X809_34945.

Further reactions
Dihydrolipoylprotein => Enzyme N6-(dihydrolipoyl)lysine. Dihydrolipoylprotein + Lipoyl-carrier protein E2 <=> Glycine cleavage system H + Enzyme N6-(dihydrolipoyl)lysine (R12432, EC 2.3.1.204). Catalysed by lipoyl-[GcvH]:protein N-lipoyltransferase: X809_03500.
Links Enzyme N6-(dihydrolipoyl)lysine + 2-Methylpropanoyl-CoA and [Dihydrolipoyllysine-residue (2-methylpropanoyl)transferase] S-(2-methylpropanoyl)dihydrolipoyllysine. 2-Methylpropanoyl-CoA + Enzyme N6-(dihydrolipoyl)lysine <=> CoA + [Dihydrolipoyllysine-residue (2-methylpropanoyl)transferase] S-(2-methylpropanoyl)dihydrolipoyllysine (R02662, EC 2.3.1.168). Catalysed by 2-oxoisovalerate dehydrogenase E2 component (dihydrolipoyl transacylase): X809_31370.
Links Enzyme N6-(dihydrolipoyl)lysine + (S)-2-Methylbutanoyl-CoA and [Dihydrolipoyllysine-residue (2-methylpropanoyl)transferase] S-(2-methylbutanoyl)dihydrolipoyllysine. (S)-2-Methylbutanoyl-CoA + Enzyme N6-(dihydrolipoyl)lysine <=> CoA + [Dihydrolipoyllysine-residue (2-methylpropanoyl)transferase] S-(2-methylbutanoyl)dihydrolipoyllysine (R03174, EC 2.3.1.168). Catalysed by 2-oxoisovalerate dehydrogenase E2 component (dihydrolipoyl transacylase): X809_31370.
Links Enzyme N6-(dihydrolipoyl)lysine + 3-Methylbutanoyl-CoA and [Dihydrolipoyllysine-residue (2-methylpropanoyl)transferase] S-(3-methylbutanoyl)dihydrolipoyllysine. 3-Methylbutanoyl-CoA + Enzyme N6-(dihydrolipoyl)lysine <=> CoA + [Dihydrolipoyllysine-residue (2-methylpropanoyl)transferase] S-(3-methylbutanoyl)dihydrolipoyllysine (R04097, EC 2.3.1.168). Catalysed by 2-oxoisovalerate dehydrogenase E2 component (dihydrolipoyl transacylase): X809_31370.
2-Oxoglutarate + Thiamin diphosphate => 3-Carboxy-1-hydroxypropyl-ThPP. 2-Oxoglutarate + Thiamin diphosphate <=> 3-Carboxy-1-hydroxypropyl-ThPP + CO2 (R00621, EC 1.2.4.2). Catalysed by 2-oxoglutarate dehydrogenase E1 component: X809_07620.
3-Carboxy-1-hydroxypropyl-ThPP + Enzyme N6-(lipoyl)lysine <=> [Dihydrolipoyllysine-residue succinyltransferase] S-succinyldihydrolipoyllysine + Thiamin diphosphate (R03316, EC 1.2.4.2). Catalysed by 2-oxoglutarate dehydrogenase E1 component: X809_07620.
Links Thiamin diphosphate + 3-Methyl-2-oxobutanoic acid and 2-Methyl-1-hydroxypropyl-ThPP. 3-Methyl-2-oxobutanoic acid + Thiamin diphosphate <=> 2-Methyl-1-hydroxypropyl-ThPP + CO2 (R07599, EC 1.2.4.4). Catalysed by 2-oxoisovalerate dehydrogenase E1 component subunit alpha: X809_31380; 2-oxoisovalerate dehydrogenase E1 component subunit beta: X809_31375.
Links 2-Methyl-1-hydroxypropyl-ThPP + Enzyme N6-(lipoyl)lysine and Thiamin diphosphate + [Dihydrolipoyllysine-residue (2-methylpropanoyl)transferase] S-(2-methylpropanoyl)dihydrolipoyllysine. 2-Methyl-1-hydroxypropyl-ThPP + Enzyme N6-(lipoyl)lysine <=> [Dihydrolipoyllysine-residue (2-methylpropanoyl)transferase] S-(2-methylpropanoyl)dihydrolipoyllysine + Thiamin diphosphate (R07600, EC 1.2.4.4). Catalysed by 2-oxoisovalerate dehydrogenase E1 component subunit alpha: X809_31380; 2-oxoisovalerate dehydrogenase E1 component subunit beta: X809_31375.
Links Thiamin diphosphate + 4-Methyl-2-oxopentanoate and 3-Methyl-1-hydroxybutyl-ThPP. 4-Methyl-2-oxopentanoate + Thiamin diphosphate <=> 3-Methyl-1-hydroxybutyl-ThPP + CO2 (R07601, EC 1.2.4.4). Catalysed by 2-oxoisovalerate dehydrogenase E1 component subunit alpha: X809_31380; 2-oxoisovalerate dehydrogenase E1 component subunit beta: X809_31375.
Links 3-Methyl-1-hydroxybutyl-ThPP + Enzyme N6-(lipoyl)lysine and Thiamin diphosphate + [Dihydrolipoyllysine-residue (2-methylpropanoyl)transferase] S-(3-methylbutanoyl)dihydrolipoyllysine. 3-Methyl-1-hydroxybutyl-ThPP + Enzyme N6-(lipoyl)lysine <=> [Dihydrolipoyllysine-residue (2-methylpropanoyl)transferase] S-(3-methylbutanoyl)dihydrolipoyllysine + Thiamin diphosphate (R07602, EC 1.2.4.4). Catalysed by 2-oxoisovalerate dehydrogenase E1 component subunit alpha: X809_31380; 2-oxoisovalerate dehydrogenase E1 component subunit beta: X809_31375.
Links Thiamin diphosphate + (S)-3-Methyl-2-oxopentanoic acid and 2-Methyl-1-hydroxybutyl-ThPP. (S)-3-Methyl-2-oxopentanoic acid + Thiamin diphosphate <=> 2-Methyl-1-hydroxybutyl-ThPP + CO2 (R07603, EC 1.2.4.4). Catalysed by 2-oxoisovalerate dehydrogenase E1 component subunit alpha: X809_31380; 2-oxoisovalerate dehydrogenase E1 component subunit beta: X809_31375.
Links 2-Methyl-1-hydroxybutyl-ThPP + Enzyme N6-(lipoyl)lysine and Thiamin diphosphate + [Dihydrolipoyllysine-residue (2-methylpropanoyl)transferase] S-(2-methylbutanoyl)dihydrolipoyllysine. 2-Methyl-1-hydroxybutyl-ThPP + Enzyme N6-(lipoyl)lysine <=> [Dihydrolipoyllysine-residue (2-methylpropanoyl)transferase] S-(2-methylbutanoyl)dihydrolipoyllysine + Thiamin diphosphate (R07604, EC 1.2.4.4). Catalysed by 2-oxoisovalerate dehydrogenase E1 component subunit alpha: X809_31380; 2-oxoisovalerate dehydrogenase E1 component subunit beta: X809_31375.
[Dihydrolipoyllysine-residue succinyltransferase] S-glutaryldihydrolipoyllysine => Enzyme N6-(dihydrolipoyl)lysine + Glutaryl-CoA. Glutaryl-CoA + Enzyme N6-(dihydrolipoyl)lysine <=> CoA + [Dihydrolipoyllysine-residue succinyltransferase] S-glutaryldihydrolipoyllysine (R02571, EC 2.3.1.61). Catalysed by 2-oxoglutarate dehydrogenase E2 component (dihydrolipoamide succinyltransferase): X809_07625.
[Dihydrolipoyllysine-residue succinyltransferase] S-succinyldihydrolipoyllysine => Succinyl-CoA + Enzyme N6-(dihydrolipoyl)lysine. Succinyl-CoA + Enzyme N6-(dihydrolipoyl)lysine <=> CoA + [Dihydrolipoyllysine-residue succinyltransferase] S-succinyldihydrolipoyllysine (R02570, EC 2.3.1.61). Catalysed by 2-oxoglutarate dehydrogenase E2 component (dihydrolipoamide succinyltransferase): X809_07625.
(R)-Lipoate => Lipoyl-AMP. ATP + (R)-Lipoate <=> Diphosphate + Lipoyl-AMP (R07770, EC 6.3.1.20). Catalysed by lipoate---protein ligase: X809_07070.
Octanoic acid => [Lipoyl-carrier protein E2]-N6-octanoyl-L-lysine. ATP + Octanoic acid + Lipoyl-carrier protein E2 <=> [Lipoyl-carrier protein E2]-N6-octanoyl-L-lysine + AMP + Diphosphate (R12429, EC 6.3.1.20). Catalysed by lipoate---protein ligase: X809_07070.
(R)-Lipoate => Lipoylprotein. ATP + (R)-Lipoate + Glycine cleavage system H <=> Lipoylprotein + AMP + Diphosphate (R12433, EC 6.3.1.20). Catalysed by lipoate---protein ligase: X809_07070.
Dihydrolipoate => Dihydrolipoyl-AMP. ATP + Dihydrolipoate <=> Dihydrolipoyl-AMP + Diphosphate (R12434). Catalysed by lipoate---protein ligase: X809_07070.
(R)-Lipoate => Enzyme N6-(lipoyl)lysine. ATP + (R)-Lipoate + Lipoyl-carrier protein E2 <=> Enzyme N6-(lipoyl)lysine + AMP + Diphosphate (R12449, EC 6.3.1.20). Catalysed by lipoate---protein ligase: X809_07070.

Compounds on the reference map, across all species
CO2; Ammonia; Pyruvate; Acetyl-CoA; 2-Oxoglutarate; Glycine; Thiamin diphosphate; Succinyl-CoA; Tetrahydrofolate; 3-Methyl-2-oxobutanoic acid; 5,10-Methylenetetrahydrofolate; 4-Methyl-2-oxopentanoate; 2-Oxoadipate; Glutaryl-CoA; 2-Methylpropanoyl-CoA; (S)-3-Methyl-2-oxopentanoic acid; [Protein]-S8-aminomethyldihydrolipoyllysine; Octanoyl-CoA; Lipoylprotein; Dihydrolipoate; 3-Methylbutanoyl-CoA; Dihydrolipoylprotein; 2-(alpha-Hydroxyethyl)thiamine diphosphate; 3-Carboxy-1-hydroxypropyl-ThPP; Octanoyl-[acp]; [Dihydrolipoyllysine-residue succinyltransferase] S-glutaryldihydrolipoyllysine; Octanoic acid; Enzyme N6-(lipoyl)lysine; Enzyme N6-(dihydrolipoyl)lysine; 3-Methyl-1-hydroxybutyl-ThPP; [Dihydrolipoyllysine-residue (2-methylpropanoyl)transferase] S-(3-methylbutanoyl)dihydrolipoyllysine; 2-Methyl-1-hydroxypropyl-ThPP; [Dihydrolipoyllysine-residue (2-methylpropanoyl)transferase] S-(2-methylpropanoyl)dihydrolipoyllysine; 2-Methyl-1-hydroxybutyl-ThPP; [Dihydrolipoyllysine-residue (2-methylpropanoyl)transferase] S-(2-methylbutanoyl)dihydrolipoyllysine; (S)-2-Methylbutanoyl-CoA; Lipoyl-AMP; (R)-Lipoate; [Dihydrolipoyllysine-residue succinyltransferase] S-succinyldihydrolipoyllysine; [Dihydrolipoyllysine-residue acetyltransferase] S-acetyldihydrolipoyllysine; [Glycine cleavage system H]-N6-octanoyl-L-lysine; [Lipoyl-carrier protein E2]-N6-octanoyl-L-lysine; Dihydrolipoyl-AMP; 4-Carboxy-1-hydroxybutyryl-ThPP

Name of this pathway: Lipoic acid metabolism - Paenibacillus polymyxa CR1
KEGG pathway ppol00785
Class: Metabolism > Metabolism of cofactors and vitamins

Modules complete in this genome
Glycine cleavage system (M00621)
Pyruvate oxidation, pyruvate => acetyl-CoA (M00307)
Lipoic acid biosynthesis, plants and bacteria, octanoyl-ACP => dihydrolipoyl-E2/H (M00881)

Related pathways
Citrate cycle (TCA cycle); Fatty acid biosynthesis; Glycine, serine and threonine metabolism; Valine, leucine and isoleucine degradation; Lysine degradation; Pyruvate metabolism
